A KEGG organism pathway
Organism: Parastagonospora nodorum (Eukaryotes > Fungi > Ascomycetes > Dothideomycetes)
Derived from the reference map by orthology, which does not show that the pathway is active here.

[Reaction sequence 1 (genes listed for only part of it)]
Step 1: trans,trans-Farnesyl diphosphate => Presqualene diphosphate. 2 trans,trans-Farnesyl diphosphate <=> Diphosphate + Presqualene diphosphate (R00702, EC 2.5.1.21). Catalysed by farnesyl-diphosphate farnesyltransferase: SNOG_00755.
Step 2: Presqualene diphosphate => Squalene. Presqualene diphosphate + NADPH + H+ <=> Diphosphate + Squalene + NADP+ (R02872, EC 2.5.1.21). Catalysed by farnesyl-diphosphate farnesyltransferase: SNOG_00755.
Step 3: Squalene => (S)-2,3-Epoxysqualene. Squalene + Oxygen + [Reduced NADPH---hemoprotein reductase] <=> (S)-2,3-Epoxysqualene + [Oxidized NADPH---hemoprotein reductase] + H2O (R02874, EC 1.14.14.17). Catalysed by squalene monooxygenase: SNOG_12929.
Step 4: (S)-2,3-Epoxysqualene <=> Lanosterol (R03199, EC 5.4.99.7). Catalysed by lanosterol synthase: SNOG_11162.
Step 5: Lanosterol => 4,4-Dimethyl-5alpha-cholesta-8,14,24-trien-3beta-ol. Lanosterol + 3 [Reduced NADPH---hemoprotein reductase] + 3 Oxygen <=> 4,4-Dimethyl-5alpha-cholesta-8,14,24-trien-3beta-ol + Formate + 3 [Oxidized NADPH---hemoprotein reductase] + 4 H2O (R05640, EC 1.14.14.154). Catalysed by sterol 14alpha-demethylase: SNOG_03702.
Step 6: 4,4-Dimethyl-5alpha-cholesta-8,14,24-trien-3beta-ol => 14-Demethyllanosterol. 14-Demethyllanosterol + NADP+ <=> 4,4-Dimethyl-5alpha-cholesta-8,14,24-trien-3beta-ol + NADPH + H+ (R05639, EC 1.3.1.70). Catalysed by Delta14-sterol reductase: SNOG_01654.
Step 7: 14-Demethyllanosterol => 4alpha-Methylzymosterol-4-carboxylate. 14-Demethyllanosterol + 6 Ferrocytochrome b5 + 3 Oxygen + 6 H+ <=> 4alpha-Methylzymosterol-4-carboxylate + 6 Ferricytochrome b5 + 4 H2O (R07509, EC 1.14.18.9). Catalysed by methylsterol monooxygenase: SNOG_08404.
Step 8: 4alpha-Methylzymosterol-4-carboxylate => 3-Keto-4-methylzymosterol. 4alpha-Methylzymosterol-4-carboxylate + NADP+ <=> 3-Keto-4-methylzymosterol + NADPH + H+ + CO2 (R07494, EC 1.1.1.170). Catalysed by sterol-4alpha-carboxylate 3-dehydrogenase (decarboxylating): SNOG_03352, SNOG_13918, SNOG_15264.
Step 9: 3-Keto-4-methylzymosterol => 4alpha-Methylzymosterol. 3-Keto-4-methylzymosterol + NADPH + H+ <=> 4alpha-Methylzymosterol + NADP+ (R07495, EC 1.1.1.270). Catalysed by 3-keto steroid reductase: SNOG_06194.
Step 10: 4alpha-Methylzymosterol => 4alpha-Carboxy-5alpha-cholesta-8,24-dien-3beta-ol. 4alpha-Methylzymosterol + 6 Ferrocytochrome b5 + 3 Oxygen + 6 H+ <=> 4alpha-Carboxy-5alpha-cholesta-8,24-dien-3beta-ol + 6 Ferricytochrome b5 + 4 H2O (R12403, EC 1.14.18.9). Catalysed by methylsterol monooxygenase: SNOG_08404.
Step 11: 4alpha-Carboxy-5alpha-cholesta-8,24-dien-3beta-ol => Zymosterone. 4alpha-Carboxy-5alpha-cholesta-8,24-dien-3beta-ol + NADP+ <=> Zymosterone + NADPH + H+ + CO2 (R12404, EC 1.1.1.170). Catalysed by sterol-4alpha-carboxylate 3-dehydrogenase (decarboxylating): SNOG_03352, SNOG_13918, SNOG_15264.
Step 12: Zymosterone => Zymosterol. Zymosterone + NADPH + H+ <=> Zymosterol + NADP+ (R12405, EC 1.1.1.270). Catalysed by 3-keto steroid reductase: SNOG_06194.
Step 13: Zymosterol => Fecosterol. S-Adenosyl-L-methionine + Zymosterol <=> S-Adenosyl-L-homocysteine + Fecosterol (R04427, EC 2.1.1.41). Catalysed by sterol 24-C-methyltransferase: SNOG_08443.
Step 14: Fecosterol => Episterol. Reaction R07497. No gene is listed for this step.
Step 15: Episterol => 5-Dehydroepisterol. Episterol + 2 Ferrocytochrome b5 + Oxygen + 2 H+ <=> 5-Dehydroepisterol + 2 Ferricytochrome b5 + 2 H2O (R07491, EC 1.14.19.20). Catalysed by Delta7-sterol 5-desaturase: SNOG_09349.
Step 16: 5-Dehydroepisterol => Ergosta-5,7,22,24(28)-tetraen-3beta-ol. 5-Dehydroepisterol + NADPH + H+ + Oxygen <=> Ergosta-5,7,22,24(28)-tetraen-3beta-ol + NADP+ + 2 H2O (R07506, EC 1.14.19.41). Catalysed by sterol 22-desaturase: SNOG_06055.
Step 17: Ergosta-5,7,22,24(28)-tetraen-3beta-ol => Ergosterol. Ergosterol + NADP+ <=> Ergosta-5,7,22,24(28)-tetraen-3beta-ol + NADPH + H+ (R05641, EC 1.3.1.71). Catalysed by Delta24(24(1))-sterol reductase: SNOG_00937.
Step 18: Ergosterol => Vitamin D2. Ergosterol + hn <=> Vitamin D2 (R03677). Non-enzymatic.

[Reaction sequence 2 (genes listed for only part of it)]
Step 1: trans,trans-Farnesyl diphosphate => Presqualene diphosphate. Reaction R00702 (SNOG_00755), as in step 1 of reaction sequence 1.
Step 2: Presqualene diphosphate => Squalene. Reaction R02872 (SNOG_00755), as in step 2 of reaction sequence 1.
Step 3: Squalene => (S)-2,3-Epoxysqualene. Reaction R02874 (SNOG_12929), as in step 3 of reaction sequence 1.
Step 4: (S)-2,3-Epoxysqualene => Lanosterol. Reaction R03199 (SNOG_11162), as in step 4 of reaction sequence 1.
Step 5: Lanosterol => 4,4-Dimethyl-5alpha-cholesta-8,14,24-trien-3beta-ol. Reaction R05640 (SNOG_03702), as in step 5 of reaction sequence 1.
Step 6: 4,4-Dimethyl-5alpha-cholesta-8,14,24-trien-3beta-ol => 14-Demethyllanosterol. Reaction R05639 (SNOG_01654), as in step 6 of reaction sequence 1.
Step 7: 14-Demethyllanosterol => 4alpha-Methylzymosterol-4-carboxylate. Reaction R07509 (SNOG_08404), as in step 7 of reaction sequence 1.
Step 8: 4alpha-Methylzymosterol-4-carboxylate => 3-Keto-4-methylzymosterol. Reaction R07494 (SNOG_03352, SNOG_13918, SNOG_15264), as in step 8 of reaction sequence 1.
Step 9: 3-Keto-4-methylzymosterol => 4alpha-Methylzymosterol. Reaction R07495 (SNOG_06194), as in step 9 of reaction sequence 1.
Step 10: 4alpha-Methylzymosterol => 4alpha-Carboxy-5alpha-cholesta-8,24-dien-3beta-ol. Reaction R12403 (SNOG_08404), as in step 10 of reaction sequence 1.
Step 11: 4alpha-Carboxy-5alpha-cholesta-8,24-dien-3beta-ol => Zymosterone. Reaction R12404 (SNOG_03352, SNOG_13918, SNOG_15264), as in step 11 of reaction sequence 1.
Step 12: Zymosterone => Zymosterol. Reaction R12405 (SNOG_06194), as in step 12 of reaction sequence 1.
Step 13: Zymosterol <=> 5alpha-Cholest-8-en-3beta-ol. Zymosterol + NADPH + H+ <=> 5alpha-Cholest-8-en-3beta-ol + NADP+ (R07498, EC 1.3.1.72). Catalysed by Delta24-sterol reductase: SNOG_01070, SNOG_00346.
Step 14: 5alpha-Cholest-8-en-3beta-ol => Lathosterol. Lathosterol <=> 5alpha-Cholest-8-en-3beta-ol (R03353, EC 5.3.3.5). Catalysed by cholestenol Delta-isomerase: SNOG_02221.
Step 15: Lathosterol => 7-Dehydrocholesterol. Lathosterol + 2 Ferrocytochrome b5 + Oxygen + 2 H+ <=> 7-Dehydrocholesterol + 2 Ferricytochrome b5 + 2 H2O (R07215, EC 1.14.19.20). Catalysed by Delta7-sterol 5-desaturase: SNOG_09349.
Step 16: 7-Dehydrocholesterol => Cholesterol. Reaction R01451 or R01456. No gene is listed for this step.

[Further reactions]
  Cycloartenol => 24-Methylidenecycloartanol. Cycloartenol + S-Adenosyl-L-methionine <=> 24-Methylidenecycloartanol + S-Adenosyl-L-homocysteine (R07481, EC 2.1.1.41). Catalysed by sterol 24-C-methyltransferase: SNOG_08443.
  Obtusifoliol => 4alpha-Methyl-5alpha-ergosta-8,14,24(28)-trien-3beta-ol. Obtusifoliol + 3 [Reduced NADPH---hemoprotein reductase] + 3 Oxygen <=> 4alpha-Methyl-5alpha-ergosta-8,14,24(28)-trien-3beta-ol + Formate + 3 [Oxidized NADPH---hemoprotein reductase] + 4 H2O (R05731, EC 1.14.14.154). Catalysed by sterol 14alpha-demethylase: SNOG_03702.
  4alpha-Methyl-5alpha-ergosta-8,14,24(28)-trien-3beta-ol => 4alpha-Methylfecosterol. 4alpha-Methyl-5alpha-ergosta-8,14,24(28)-trien-3beta-ol + NADPH + H+ <=> 4alpha-Methylfecosterol + NADP+ (R07483, EC 1.3.1.70). Catalysed by Delta14-sterol reductase: SNOG_01654.
  4alpha-Methylfecosterol <=> 24-Methylenelophenol (R07484, EC 5.3.3.5). Catalysed by cholestenol Delta-isomerase: SNOG_02221.
  Delta7-Avenasterol => 5-Dehydroavenasterol. Delta7-Avenasterol + 2 Ferrocytochrome b5 + Oxygen + 2 H+ <=> 5-Dehydroavenasterol + 2 Ferricytochrome b5 + 2 H2O (R07486, EC 1.14.19.20). Catalysed by Delta7-sterol 5-desaturase: SNOG_09349.
  Isofucosterol => beta-Sitosterol. Isofucosterol + NADPH + H+ <=> beta-Sitosterol + NADP+ (R07488, EC 1.3.1.-). Catalysed by Delta24-sterol reductase: SNOG_01070, SNOG_00346.
  24-Methylenecholesterol => Campesterol. 24-Methylenecholesterol + NADPH + H+ <=> Campesterol + NADP+ (R07493, EC 1.3.1.-). Catalysed by Delta24-sterol reductase: SNOG_01070, SNOG_00346.
  Episterol => 5,7,24(28)-Ergostatrienol. Episterol + 2 Ferrocytochrome b5 + Oxygen + 2 H+ <=> 5,7,24(28)-Ergostatrienol + 2 Ferricytochrome b5 + 2 H2O (R07505). Catalysed by Delta7-sterol 5-desaturase: SNOG_09349.
  24-Methylenecholesterol => 24-epi-Campesterol. 24-Methylenecholesterol + NADPH + H+ <=> 24-epi-Campesterol + NADP+ (R11096, EC 1.3.1.-). Catalysed by Delta24-sterol reductase: SNOG_01070, SNOG_00346.
  Lanosterol <=> 24,25-Dihydrolanosterol. Lanosterol + NADPH + H+ <=> 24,25-Dihydrolanosterol + NADP+ (R03689, EC 1.3.1.72). Catalysed by Delta24-sterol reductase: SNOG_01070, SNOG_00346.
  Lanosterol => 4,4-Dimethyl-5alpha-cholesta-8,14,24-trien-3beta-ol. Lanosterol + 6 Reduced ferredoxin + 6 H+ + 3 Oxygen <=> 4,4-Dimethyl-5alpha-cholesta-8,14,24-trien-3beta-ol + Formate + 6 Oxidized ferredoxin + 4 H2O (R12323, EC 1.14.15.36). Catalysed by sterol 14alpha-demethylase: SNOG_03702.
  14-Demethyllanosterol <=> 4,4-Dimethyl-5alpha-cholesta-8-en-3beta-ol. 14-Demethyllanosterol + NADPH + H+ <=> 4,4-Dimethyl-5alpha-cholesta-8-en-3beta-ol + NADP+ (R07499, EC 1.3.1.72). Catalysed by Delta24-sterol reductase: SNOG_01070, SNOG_00346.
  Zymosterol <=> 5alpha-Cholesta-7,24-dien-3beta-ol (R04804, EC 5.3.3.5). Catalysed by cholestenol Delta-isomerase: SNOG_02221.
  7-Dehydrodesmosterol <=> 7-Dehydrocholesterol. 7-Dehydrodesmosterol + NADPH + H+ <=> 7-Dehydrocholesterol + NADP+ (R07507, EC 1.3.1.72). Catalysed by Delta24-sterol reductase: SNOG_01070, SNOG_00346.
  Lathosterol <=> 5alpha-Cholesta-7,24-dien-3beta-ol. Lathosterol + NADP+ <=> 5alpha-Cholesta-7,24-dien-3beta-ol + NADPH + H+ (R05703, EC 1.3.1.72). Catalysed by Delta24-sterol reductase: SNOG_01070, SNOG_00346.
  Cholesterol <=> Desmosterol. Cholesterol + NADP+ <=> Desmosterol + H+ + NADPH (R01457, EC 1.3.1.72). Catalysed by Delta24-sterol reductase: SNOG_01070, SNOG_00346.
  Cholesterol <=> Cholesterol ester. Acyl-CoA + Cholesterol <=> CoA + Cholesterol ester (R01461, EC 2.3.1.26). Catalysed by sterol O-acyltransferase: SNOG_11748, SNOG_02790.
  Cholesterol ester => Cholesterol. Cholesterol ester + H2O <=> Cholesterol + Fatty acid (R01462, EC 3.1.1.13). Catalysed by lysosomal acid lipase/cholesteryl ester hydrolase: SNOG_03213; TAG lipase / steryl ester hydrolase / phospholipase A2 / LPA acyltransferase: SNOG_00639.

Name of this pathway: Steroid biosynthesis - Parastagonospora nodorum
KEGG pathway pno00100
Class: Metabolism > Lipid metabolism
